MapMan bin: Lipid metabolism > lipid degradation > glycerol metabolism > NAD-dependent glycerol-3-phosphate dehydrogenase
Species: Populus trichocarpa
Database: MapMan bin assignment (PLAZA 5.0)
Identifier: 5.7.4.3
Parent bin: Lipid metabolism > lipid degradation > glycerol metabolism

Genes assigned to this bin (3):
- LOC7468920 (glycerol-3-phosphate dehydrogenase [NAD(+)] GPDHC1, cytosolic)
- LOC7473597 (glycerol-3-phosphate dehydrogenase [NAD(+)] GPDHC1, cytosolic)
- LOC7462766 (probable glycerol-3-phosphate dehydrogenase [NAD(+)] 1, cytosolic)
